Pathway: Folate transport and metabolism - Natator depressus (flatback sea turtle)
KEGG pathway nds04981
Organism: Natator depressus (flatback sea turtle) (Eukaryotes > Animals > Reptiles > Testudines)
Projected from a reference pathway through KEGG orthologs, so not all of it need apply to this organism.
Only part of this genome's gene assignments is listed here.
Class: Organismal Systems > Digestive system

[Genes]
  DHFR (141987447): dihydrofolate reductase [K00287; EC 1.5.1.3]
  141987385: betaine-homocysteine S-methyltransferase [K00544; EC 2.1.1.5]
  MTR (141985114): 5-methyltetrahydrofolate--homocysteine methyltransferase [K00548; EC 2.1.1.13]
  SHMT2 (141975422): glycine hydroxymethyltransferase [K00600; EC 2.1.2.1]
  SHMT1 (141994751): glycine hydroxymethyltransferase [K00600; EC 2.1.2.1]
  FPGS (141999938): folylpolyglutamate synthase [K01930; EC 6.3.2.17]
  MTHFS (141994564): 5-formyltetrahydrofolate cyclo-ligase [K01934; EC 6.3.3.2]
  141976790: solute carrier organic anion transporter family, member 1B [K05043]
  141994903: ATP-binding cassette, subfamily C (CFTR/MRP), member 1 [K05665; EC 7.6.2.3]
  ABCC3 (141999050): ATP-binding cassette, subfamily C (CFTR/MRP), member 3 [K05667]
  ABCC5 (141993778): ATP-binding cassette, subfamily C (CFTR/MRP), member 5 [K05668]
  ABCC4 (141993207): ATP-binding cassette, subfamily C (CFTR/MRP), member 4 [K05673]
  141986258: broad substrate specificity ATP-binding cassette transporter ABCG2-like [K05681]
  141991558: broad substrate specificity ATP-binding cassette transporter ABCG2-like [K05681]
  SLCO2B1 (141981105): solute carrier organic anion transporter family, member 2B [K14352]
  141989578: glutamate carboxypeptidase II (folate hydrolase 1) [K14592; EC 3.4.17.21]
  SLC19A1 (141996251): solute carrier family 19 (folate transporter), member 1 [K14609]
  SLC46A1 (142000553): MFS transporter, PCFT/HCP family, solute carrier family 46 (folate transporter), member 1 [K14613]
  MTHFR (141974313): methylenetetrahydrofolate reductase (NADPH) [K25004; EC 1.5.1.53]
